Fluorobenzoate degradation - Rhizobium leguminosarum bv. trifolii CB782
KEGG pathway rlu00364
Organism: Rhizobium leguminosarum bv. trifolii CB782 (Prokaryotes > Bacteria > Alphaproteobacteria > Rhizobium)
Derived from the reference map by orthology, which does not show that the pathway is active here.
Class: Metabolism > Xenobiotics biodegradation and metabolism

Reactions
2-Bromomaleylacetate => 2-Maleylacetate. 2-Bromomaleylacetate + NADH + H+ <=> 2-Maleylacetate + NAD+ + Bromide (R07781, EC 1.3.1.32). Catalysed by maleylacetate reductase: RLEG12_02385.
Bromoxynil => 3,5-Dibromo-4-hydroxybenzamide. Bromoxynil + H2O <=> 3,5-Dibromo-4-hydroxybenzamide (R07780, EC 4.2.1.84). Catalysed by nitrile hydratase subunit alpha: RLEG12_23755; nitrile hydratase subunit beta: RLEG12_23750.
3-Fluorocatechol => 2-Fluoro-cis,cis-muconate. 3-Fluorocatechol + Oxygen <=> 2-Fluoro-cis,cis-muconate (R08114, EC 1.13.11.1). Catalysed by catechol 1,2-dioxygenase: RLEG12_21085.
4-Fluorocatechol => 3-Fluoro-cis,cis-muconate. 4-Fluorocatechol + Oxygen <=> 3-Fluoro-cis,cis-muconate (R08115, EC 1.13.11.1). Catalysed by catechol 1,2-dioxygenase: RLEG12_21085.
